2021364.4 (emmamglass/bacterialvaginosis_interactions): Fatty acid biosynthesis
Organism: Bifidobacteriaceae bacterium N170
33 reactions and 5 genes.
The model file names no subsystems; reactions are grouped by the subsystem or pathway that their identifiers have in BiGG, VMH, KEGG or MetaCyc, so a group may be only a fragment of its pathway.
Identifiers like gvh:HMPREF9231_0834 are KEGG genes, often of other species, which seem to stand in for this genome's matching genes.

1. Acyl-Coenzyme A Ligase, EC 6.2.1.3
   ATP + CoA + Palmitate → PPi + AMP + Palmitoyl-CoA + H+  (cytosol)
   Genes: gvh:HMPREF9231_0834 or gvg:HMPREF0421_20805 or gvg:HMPREF0421_20952

2. ACCOACr, EC 6.4.1.2
   ATP + Acetyl-CoA + H2CO3 → Malonyl-CoA + ADP + Phosphate + H+  (cytosol)
   Genes: gvg:HMPREF0421_21230

3. FabD, EC 2.3.1.39, 2.3.1.85, 2.3.1.86
   H+ + Malonyl-CoA + ACP ⇌ CoA + Malonyl-acyl-carrierprotein-  (cytosol)
   Genes: gvg:HMPREF0421_21228

4. 3-oxoacyl-[acyl-carrier-protein] synthase, EC 2.3.1.179, 2.3.1.180, 2.3.1.41
   Myristoyl-ACP + Malonyl-acyl-carrierprotein- ⇌ 3-oxohexadecanoyl-acp + CO2 + ACP  (cytosol)
   Genes: gvg:HMPREF0421_21228

5. (3R)-3-Hydroxypalmitoyl-[acyl-carrier-protein]:NADP+ oxidoreductase, EC 1.1.1.100, 2.3.1.85, 2.3.1.86
   R-3-hydroxypalmitoyl-acyl-carrierprotein- + NADP + 2 H+ ⇌ NADPH + 3-oxohexadecanoyl-acp  (cytosol)
   Genes: gvg:HMPREF0421_21228

6. Acetoacetyl-[Acyl-Carrier Protein] Synthase, EC 2.3.1.179, 2.3.1.180, 2.3.1.41
   Acetyl-ACP + Malonyl-acyl-carrierprotein- ⇌ Acetoacetyl-ACP + CO2 + ACP  (cytosol)
   Genes: gvg:HMPREF0421_21228

7. (3R)-3-Hydroxybutanoyl-[acyl-carrier protein]:NADP+ oxidoreductase, EC 1.1.1.100, 2.3.1.85, 2.3.1.86
   (R)-3-Hydroxybutanoyl-[acyl-carrier protein] + NADP ⇌ NADPH + Acetoacetyl-ACP  (cytosol)
   Genes: gvg:HMPREF0421_21228

8. 3-Oxoacyl-[Acyl-Carrier-Protein] Synthase Homolog, EC 2.3.1.-, 2.3.1.179, 2.3.1.41
   hexadecanoyl-acp + H+ + Malonyl-acyl-carrierprotein- ⇌ 3-Oxostearoyl-[acp] + CO2 + ACP  (cytosol)
   Genes: gvg:HMPREF0421_21228

9. Beta-Ketoacyl-Acp Synthetase, EC 2.3.1.179, 2.3.1.180, 2.3.1.41
   Dodecanoyl-ACP + Malonyl-acyl-carrierprotein- ⇌ CO2 + 3-oxotetradecanoyl-acp + ACP  (cytosol)
   Genes: gvg:HMPREF0421_21228

10. 3-Oxo-Meristoyl-[Acyl-Carrier Protein] Reductase, EC 1.1.1.100, 2.3.1.85, 2.3.1.86
   HMA + NADP ⇌ 3-oxotetradecanoyl-acp + NADPH  (cytosol)
   Genes: gvg:HMPREF0421_21228

11. 3-oxo-dodecanoyl-[acyl-carrier protein] synthase, EC 2.3.1.179, 2.3.1.180, 2.3.1.41
   Decanoyl-ACP + Malonyl-acyl-carrierprotein- ⇌ CO2 + 3-oxododecanoyl-acp + ACP  (cytosol)
   Genes: gvg:HMPREF0421_21228

12. 3-Oxo-Dodecanoyl-[Acyl-Carrier Protein] Reductase, EC 1.1.1.100, 2.3.1.85, 2.3.1.86
   D-3-Hydroxydodecanoyl-[acp] + NADP ⇌ 3-oxododecanoyl-acp + NADPH  (cytosol)
   Genes: gvg:HMPREF0421_21228

13. 3-oxo-decanoyl-[acyl-carrier protein] synthase, EC 2.3.1.179, 2.3.1.180, 2.3.1.41
   Octanoyl-ACP + Malonyl-acyl-carrierprotein- ⇌ 3-oxodecanoyl-acp + CO2 + ACP  (cytosol)
   Genes: gvg:HMPREF0421_21228

14. (3R)-3-Hydroxydecanoyl-[acyl-carrier-protein]:NADP+ oxidoreductase, EC 1.1.1.100, 2.3.1.85, 2.3.1.86
   (R)-3-Hydroxydecanoyl-[acyl-carrier protein] + NADP ⇌ NADPH + H+ + 3-oxodecanoyl-acp  (cytosol)
   Genes: gvg:HMPREF0421_21228

15. 3-oxoacyl-[acyl-carrier-protein] synthase III, beta-ketoacyl-ACP synthase III / 3-ketoacyl-acyl carrier protein synthase III (KAS III), EC 2.3.1.179, 2.3.1.180, 2.3.1.38
   Acetyl-CoA + ACP ⇌ CoA + Acetyl-ACP  (cytosol)
   Genes: gvg:HMPREF0421_21228

16. 3-oxo-hexanoyl-[acyl-carrier protein] synthase, EC 2.3.1.179, 2.3.1.180, 2.3.1.41
   Butyryl-ACP + Malonyl-acyl-carrierprotein- ⇌ 3-Oxohexanoyl-[acp] + CO2 + ACP  (cytosol)
   Genes: gvg:HMPREF0421_21228

17. 3-Hydroxyhexanoyl-[Acyl-Carrier Protein] Reductase, EC 1.1.1.100, 2.3.1.85, 2.3.1.86
   NADP + D-3-Hydroxyhexanoyl-[acp] ⇌ NADPH + 3-Oxohexanoyl-[acp]  (cytosol)
   Genes: gvg:HMPREF0421_21228

18. 3-oxo-octanoyl-[acyl-carrier protein] synthase, EC 2.3.1.179, 2.3.1.180, 2.3.1.41
   H+ + Hexanoyl-ACP + Malonyl-acyl-carrierprotein- ⇌ CO2 + 3-oxooctanoyl-acp + ACP  (cytosol)
   Genes: gvg:HMPREF0421_21228

19. (3R)-3-Hydroxyoctanoyl-[acyl-carrier-protein]:NADP+ oxidoreductase, EC 1.1.1.100, 2.3.1.85, 2.3.1.86
   (R)-3-Hydroxyoctanoyl-[acyl-carrier protein] + NADP ⇌ 3-oxooctanoyl-acp + NADPH + H+  (cytosol)
   Genes: gvg:HMPREF0421_21228

20. Trans Dodec-2-Enoyl-[Acp] Reductase, EC 1.3.1.9, 2.3.1.86
   Dodecanoyl-ACP + NAD ⇌ (2E)-Dodecenoyl-[acp] + NADH + 2 H+  (cytosol)
   Genes: gvg:HMPREF0421_21228

21. Fatty-Acid Synthase, EC 2.3.1.85, 2.3.1.86, 4.2.1.58
   D-3-Hydroxydodecanoyl-[acp] ⇌ H2O + (2E)-Dodecenoyl-[acp]  (cytosol)
   Genes: gvg:HMPREF0421_21228

22. 2enoyl-acp reductase (c10:0), EC 1.3.1.9, 2.3.1.86
   Decanoyl-ACP + NAD ⇌ (2E)-Decenoyl-[acp] + NADH + 2 H+  (cytosol)
   Genes: gvg:HMPREF0421_21228

23. Fatty-Acid Synthase, EC 2.3.1.85, 2.3.1.86, 4.2.1.58
   (R)-3-Hydroxydecanoyl-[acyl-carrier protein] ⇌ H2O + H+ + (2E)-Decenoyl-[acp]  (cytosol)
   Genes: gvg:HMPREF0421_21228

24. Fatty-Acid Synthase, EC 2.3.1.85, 2.3.1.86, 4.2.1.58
   (R)-3-Hydroxyoctanoyl-[acyl-carrier protein] ⇌ (2E)-Octenoyl-[acp] + H2O  (cytosol)
   Genes: gvg:HMPREF0421_21228

25. Trans Oct-2-Enoyl-[Acp] Reductase, EC 1.3.1.9, 2.3.1.86
   Octanoyl-ACP + NAD ⇌ NADH + H+ + (2E)-Octenoyl-[acp]  (cytosol)
   Genes: gvg:HMPREF0421_21228

26. Fatty-Acid Synthase, EC 2.3.1.85, 2.3.1.86, 4.2.1.59
   HMA ⇌ (2E)-Tetradecenoyl-[acp] + H2O  (cytosol)
   Genes: gvg:HMPREF0421_21228

27. C-acyltransferase(decarboxylating, oxoacyl- and enoyl-reducing), EC 1.3.1.9, 2.3.1.86
   NAD + Myristoyl-ACP ⇌ NADH + 2 H+ + (2E)-Tetradecenoyl-[acp]  (cytosol)
   Genes: gvg:HMPREF0421_21228

28. 2enoyl-acp reductase (c16:0), EC 1.3.1.9, 2.3.1.86
   NAD + hexadecanoyl-acp ⇌ (2E)-Hexadecenoyl-[acp] + NADH + H+  (cytosol)
   Genes: gvg:HMPREF0421_21228

29. Fatty-Acid Synthase, EC 2.3.1.85, 2.3.1.86, 4.2.1.61
   2 H+ + R-3-hydroxypalmitoyl-acyl-carrierprotein- ⇌ H2O + (2E)-Hexadecenoyl-[acp]  (cytosol)
   Genes: gvg:HMPREF0421_21228

30. Trans Hex-2-Enoyl-[Acp]-Reductase, EC 1.3.1.9, 2.3.1.86
   Hexanoyl-ACP + NAD ⇌ (2E)-Hexenoyl-[acp] + NADH + H+  (cytosol)
   Genes: gvg:HMPREF0421_21228

31. Fatty-Acid Synthase, EC 2.3.1.85, 2.3.1.86, 4.2.1.58
   D-3-Hydroxyhexanoyl-[acp] ⇌ H2O + (2E)-Hexenoyl-[acp]  (cytosol)
   Genes: gvg:HMPREF0421_21228

32. 2enoyl-acp reductase (c4:0), EC 1.3.1.9, 2.3.1.86
   Butyryl-ACP + NAD ⇌ But-2-enoyl-[acyl-carrier protein] + NADH + 2 H+  (cytosol)
   Genes: gvg:HMPREF0421_21228

33. Crotonoyl-[Acyl-Carrier-Protein] Hydratase, EC 4.2.1.58
   (R)-3-Hydroxybutanoyl-[acyl-carrier protein] ⇌ H2O + But-2-enoyl-[acyl-carrier protein]  (cytosol)
   Genes: gvg:HMPREF0421_21228